# Phenylalanine metabolism - Trypanosoma cruzi
KEGG pathway tcr00360
Organism: Trypanosoma cruzi (Eukaryotes > Protists > Euglenozoa > Kinetoplasts)
Genes are placed on KEGG's reference pathway by orthology. The organism may not use every step.
Class: Metabolism > Amino acid metabolism

Reactions:
* Phenylpyruvate <=> L-Phenylalanine. L-Phenylalanine + 2-Oxoglutarate <=> Phenylpyruvate + L-Glutamate (R00694, EC 2.6.1.1, 2.6.1.5). Catalysed by tyrosine aminotransferase: 508535.50, 510187.20, 510187.30, 510187.40, 510187.50, 510187.70, 510795.10, 511461.20; aspartate aminotransferase, cytoplasmic: 503679.10, 503841.70; aspartate aminotransferase, mitochondrial: 510945.70.

Compounds on the reference map, across all species:
Pyruvate; Acetyl-CoA; Succinate; L-Phenylalanine; L-Tyrosine; Acetaldehyde; Succinyl-CoA; Fumarate; Phenylpyruvate; trans-Cinnamate; Benzoyl-CoA; Phenylacetyl-CoA; 2-Hydroxy-2,4-pentadienoate; Phenylacetaldehyde; 4-Hydroxyphenylacetate; 3-(2-Hydroxyphenyl)propanoate; trans-2-Hydroxycinnamate; alpha-Oxo-benzeneacetic acid; 3-Oxoadipyl-CoA; D-Phenylalanine; 2-Phenylacetamide; 2-Hydroxy-3-phenylpropenoate; N-Acetyl-L-phenylalanine; 4-Hydroxy-2-oxopentanoate; 3-(2,3-Dihydroxyphenyl)propanoate; Phenylacetylglutamine; 2-Hydroxy-6-oxonona-2,4-diene-1,9-dioate; Phenethylamine; 3-Hydroxyphenylacetate; Phenylacetylglycine; Phenyllactate; Phenylpropanoate; 2-Hydroxyphenylacetate; Phenylethyl alcohol; 2,6-Dihydroxyphenylacetate; Phenylacetic acid; 3-(3-Hydroxyphenyl)propanoic acid; cis-3-(Carboxy-ethyl)-3,5-cyclo-hexadiene-1,2-diol; trans-3-Hydroxycinnamate; cis-3-(3-Carboxyethenyl)-3,5-cyclohexadiene-1,2-diol; trans-2,3-Dihydroxycinnamate; 2-Hydroxy-6-ketononatrienedioate; 5-Carboxy-2-pentenoyl-CoA; (3S)-3-Hydroxyadipyl-CoA; Phenylglyoxylyl-CoA; 3-Oxo-5,6-dehydrosuberyl-CoA; 3-Oxo-5,6-dehydrosuberyl-CoA semialdehyde; 2-Oxepin-2(3H)-ylideneacetyl-CoA; 2-(1,2-Epoxy-1,2-dihydrophenyl)acetyl-CoA

Related pathways:
* Glycolysis / Gluconeogenesis; Citrate cycle (TCA cycle); Tyrosine metabolism; Phenylalanine, tyrosine and tryptophan biosynthesis
